Alanine, aspartate and glutamate metabolism - Stenotrophomonas pavanii
KEGG pathway spaq00250
Organism: Stenotrophomonas pavanii (Prokaryotes > Bacteria > other Gammaproteobacteria > Stenotrophomonas)
Projected from a reference pathway through KEGG orthologs, so not all of it need apply to this organism.
Only part of this genome's gene assignments is listed here.
Class: Metabolism > Amino acid metabolism

Reactions:
* 4-Aminobutanoate <=> Succinate semialdehyde. 4-Aminobutanoate + 2-Oxoglutarate <=> Succinate semialdehyde + L-Glutamate (R01648, EC 2.6.1.19). Catalysed by 4-aminobutyrate aminotransferase / (S)-3-amino-2-methylpropionate transaminase / 5-aminovalerate transaminase: STNY_R12990.
* Succinate semialdehyde => Succinate. Succinate semialdehyde + NAD+ + H2O <=> Succinate + NADH + H+ (R00713, EC 1.2.1.16, 1.2.1.24). Catalysed by succinate-semialdehyde dehydrogenase: STNY_R19240.
* Succinate semialdehyde => Succinate. Succinate semialdehyde + NADP+ + H2O <=> Succinate + NADPH + H+ (R00714, EC 1.2.1.16). Catalysed by succinate-semialdehyde dehydrogenase: STNY_R19240.
* L-Glutamate <=> Ammonia + 2-Oxoglutarate. L-Glutamate + NADP+ + H2O <=> 2-Oxoglutarate + Ammonia + NADPH + H+ (R00248, EC 1.4.1.13). Catalysed by glutamate synthase (NADPH) large chain: gltB (STNY_R00780).
* L-Glutamine + 2-Oxoglutarate => L-Glutamate. 2 L-Glutamate + NADP+ <=> L-Glutamine + 2-Oxoglutarate + NADPH + H+ (R00114, EC 1.4.1.13). Catalysed by glutamate synthase (NADPH) large chain: gltB.
* L-Glutamate => L-Glutamine. ATP + L-Glutamate + Ammonia <=> ADP + Orthophosphate + L-Glutamine (R00253, EC 6.3.1.2). Catalysed by glutamine synthetase: glnA (STNY_R01160), STNY_R14590.
* L-Glutamine => Ammonia + L-Glutamate. L-Glutamine + H2O <=> L-Glutamate + Ammonia (R00256, EC 6.3.5.5). Catalysed by carbamoyl-phosphate synthase large subunit: carB (STNY_R19150); carbamoyl-phosphate synthase small subunit: carA (STNY_R19140).
* L-Glutamine => Carbamoyl phosphate. 2 ATP + L-Glutamine + HCO3- + H2O <=> 2 ADP + Orthophosphate + L-Glutamate + Carbamoyl phosphate (R00575, EC 6.3.5.5). Catalysed by carbamoyl-phosphate synthase large subunit: carB; carbamoyl-phosphate synthase small subunit: carA.
* L-Glutamine => D-Glucosamine 6-phosphate. L-Glutamine + D-Fructose 6-phosphate <=> L-Glutamate + D-Glucosamine 6-phosphate (R00768, EC 2.6.1.16). Catalysed by glutamine---fructose-6-phosphate transaminase (isomerizing): glmS (STNY_R05750), STNY_R36350.
* L-Glutamine => 5-Phosphoribosylamine. 5-Phosphoribosylamine + Diphosphate + L-Glutamate <=> L-Glutamine + 5-Phospho-alpha-D-ribose 1-diphosphate + H2O (R01072, EC 2.4.2.14). Catalysed by amidophosphoribosyltransferase: purF (STNY_R08760).
* (S)-1-Pyrroline-5-carboxylate <=> L-Glutamate. (S)-1-Pyrroline-5-carboxylate + NAD+ + 2 H2O <=> L-Glutamate + NADH + H+ (R00707, EC 1.2.1.88). Catalysed by RHH-type transcriptional regulator, proline utilization regulon repressor / proline dehydrogenase / delta 1-pyrroline-5-carboxylate dehydrogenase: putA (STNY_R03810).
* (S)-1-Pyrroline-5-carboxylate <=> L-Glutamate. (S)-1-Pyrroline-5-carboxylate + NADP+ + 2 H2O <=> L-Glutamate + NADPH + H+ (R00708, EC 1.2.1.88). Catalysed by RHH-type transcriptional regulator, proline utilization regulon repressor / proline dehydrogenase / delta 1-pyrroline-5-carboxylate dehydrogenase: putA.
* L-Asparagine => L-Aspartate. L-Asparagine + H2O <=> L-Aspartate + Ammonia (R00485, EC 3.5.1.1). Catalysed by L-asparaginase / beta-aspartyl-peptidase: STNY_R08010.
* L-Aspartate <=> L-Asparagine. ATP + L-Aspartate + L-Glutamine + H2O <=> AMP + Diphosphate + L-Asparagine + L-Glutamate (R00578, EC 6.3.5.4). Catalysed by asparagine synthase (glutamine-hydrolysing): asnB (STNY_R05410), asnB (STNY_R13990), asnB (STNY_R28280).
* N6-(1,2-Dicarboxyethyl)-AMP => Fumarate. N6-(1,2-Dicarboxyethyl)-AMP <=> Fumarate + AMP (R01083, EC 4.3.2.2). Catalysed by adenylosuccinate lyase: purB (STNY_R28140).
* L-Aspartate => N-(L-Arginino)succinate. ATP + L-Citrulline + L-Aspartate <=> AMP + Diphosphate + N-(L-Arginino)succinate (R01954, EC 6.3.4.5). Catalysed by argininosuccinate synthase: STNY_R29160.
* N-(L-Arginino)succinate => Fumarate. N-(L-Arginino)succinate <=> Fumarate + L-Arginine (R01086, EC 4.3.2.1). Catalysed by argininosuccinate lyase: argH (STNY_R29110).
